A KEGG organism pathway
Organism: Mycobacterium lepromatosis (Prokaryotes > Bacteria > Actinomycetota > Mycobacterium)
The steps and any description are KEGG's general ones. This genome's genes are matched to them by orthology.

Interactions and regulation (reference wiring, genes placed by orthology)
iscS activates cysA3.
iscS activates moeZ.

Genes
iscS (MLPF_1000): aminotransferase [K04487; EC 2.8.1.7]
cysA3 (MLPF_2953): sulfurtransferase [K01011; EC 2.8.1.1, 2.8.1.2]
mnmA (MLPF_0999): tRNA 2-thiouridine(34) synthase MnmA [K00566; EC 2.8.1.13]
moaE (MLPF_3043): molybdopterin synthase catalytic subunit 2 [K03635; EC 2.8.1.12]
moeZ (MLPF_1263): adenylyltransferase/sulfurtransferase MoeZ [K21147; EC 2.7.7.80, 2.7.7.-, 2.8.1.11, 2.8.1.-]
thiS (MLPF_0209): thiamine biosynthesis protein ThiS [K03154]

Name of this pathway: Sulfur relay system - Mycobacterium lepromatosis
KEGG pathway mlm04122
Class: Genetic Information Processing > Folding, sorting and degradation
